Glycogen biosynthesis in Rodentibacter genomosp. 2

Class: Glycan biosynthesis. Proteins placed by automatic annotation (unreviewed entries).

Member: glucose-1-phosphate adenylyltransferase (EC 2.7.7.27). Genes: glgC (BKK55_06025, A0A1V3JID8)
  alpha-D-glucose 1-phosphate + ATP + H(+) = ADP-alpha-D-glucose + diphosphate [RHEA:12120]
Member: starch synthase (EC 2.4.1.21). Genes: glgA (BKK55_06020, A0A1V3JII3)
  [(1->4)-alpha-D-glucosyl](n) + ADP-alpha-D-glucose = [(1->4)-alpha-D-glucosyl](n+1) + ADP + H(+) [RHEA:18189]
Other members. Genes: glgB (BKK55_06035, A0A1V3JIY7)
